NAD(+) biosynthesis in Roseovarius aestuarii

Class: Cofactor biosynthesis. Proteins placed by automatic annotation (unreviewed entries).

Sub-pathway: nicotinate D-ribonucleotide from nicotinate
Step 1 of 1: nicotinate phosphoribosyltransferase (EC 6.3.4.21). Genes: pncB (ROA7745_02716, A0A1X7BTJ1)
  5-phospho-alpha-D-ribose 1-diphosphate + nicotinate + ATP + H2O = nicotinate beta-D-ribonucleotide + ADP + phosphate + diphosphate [RHEA:36163]

Sub-pathway: deamido-NAD(+) from nicotinate D-ribonucleotide
Step 1 of 1: nicotinate-nucleotide adenylyltransferase (EC 2.7.7.18). Genes: nadD (ROA7745_00786, A0A1X7BMX7)
  nicotinate beta-D-ribonucleotide + ATP + H(+) = deamido-NAD(+) + diphosphate [RHEA:22860]

Sub-pathway: NAD(+) from deamido-NAD(+) (L-Gln route)
Step 1 of 1: NAD(+) synthase (glutamine-hydrolyzing) (EC 6.3.5.1). Genes: nadE (ROA7745_00230, A0A1X7BL93)
  deamido-NAD(+) + L-glutamine + ATP + H2O = L-glutamate + AMP + diphosphate + NAD(+) + H(+) [RHEA:24384]
